A KEGG organism pathway
Organism: Rhodopseudomonas sp. BAL398 (Prokaryotes > Bacteria > Alphaproteobacteria > Rhodopseudomonas)
The steps and any description are KEGG's general ones. This genome's genes are matched to them by orthology.
Only part of this genome's gene assignments is listed here.

[Reaction sequence 1]
1) D-Fructose 6-phosphate => D-Glucosamine 6-phosphate. L-Glutamine + D-Fructose 6-phosphate <=> L-Glutamate + D-Glucosamine 6-phosphate (R00768, EC 2.6.1.16). Catalysed by glutamine---fructose-6-phosphate transaminase (isomerizing): glmS (RBJ75_04935).
2) D-Glucosamine 6-phosphate <=> alpha-D-Glucosamine 1-phosphate. alpha-D-Glucosamine 1-phosphate <=> D-Glucosamine 6-phosphate (R02060, EC 5.4.2.10). Catalysed by phosphoglucosamine mutase: glmM (RBJ75_15075).
3) alpha-D-Glucosamine 1-phosphate => N-Acetyl-alpha-D-glucosamine 1-phosphate. Acetyl-CoA + alpha-D-Glucosamine 1-phosphate <=> CoA + N-Acetyl-alpha-D-glucosamine 1-phosphate (R05332, EC 2.3.1.157). Catalysed by bifunctional UDP-N-acetylglucosamine pyrophosphorylase / glucosamine-1-phosphate N-acetyltransferase: glmU (RBJ75_04930).
4) N-Acetyl-alpha-D-glucosamine 1-phosphate => UDP-N-acetyl-alpha-D-glucosamine. UTP + N-Acetyl-alpha-D-glucosamine 1-phosphate <=> Diphosphate + UDP-N-acetyl-alpha-D-glucosamine (R00416, EC 2.7.7.23). Catalysed by bifunctional UDP-N-acetylglucosamine pyrophosphorylase / glucosamine-1-phosphate N-acetyltransferase: glmU.
5) UDP-N-acetyl-alpha-D-glucosamine => UDP-N-acetyl-3-(1-carboxyvinyl)-D-glucosamine. Phosphoenolpyruvate + UDP-N-acetyl-alpha-D-glucosamine <=> UDP-N-acetyl-3-(1-carboxyvinyl)-D-glucosamine + Orthophosphate (R00660, EC 2.5.1.7). Catalysed by UDP-N-acetylglucosamine 1-carboxyvinyltransferase: murA (RBJ75_16660).
6) UDP-N-acetyl-3-(1-carboxyvinyl)-D-glucosamine => UDP-N-acetylmuramate. UDP-N-acetylmuramate + NAD+ <=> UDP-N-acetyl-3-(1-carboxyvinyl)-D-glucosamine + NADH + H+ (R03191, EC 1.3.1.98). Catalysed by UDP-N-acetylmuramate dehydrogenase: murB (RBJ75_01965). Alternatively: UDP-N-acetylmuramate + NADP+ <=> UDP-N-acetyl-3-(1-carboxyvinyl)-D-glucosamine + NADPH + H+ (R03192, EC 1.3.1.98). Catalysed by UDP-N-acetylmuramate dehydrogenase: murB.

[Reaction sequence 2 (genes listed for only part of it)]
1) D-Fructose 6-phosphate <=> D-Mannose 6-phosphate. D-Mannose 6-phosphate <=> D-Fructose 6-phosphate (R00772, EC 5.3.1.8). Catalysed by mannose-1-phosphate guanylyltransferase / mannose-6-phosphate isomerase: RBJ75_13355.
2) D-Mannose 6-phosphate <=> D-Mannose 1-phosphate. Reaction R01818.
3) D-Mannose 1-phosphate <=> GDP-mannose. GTP + D-Mannose 1-phosphate <=> Diphosphate + GDP-mannose (R00885, EC 2.7.7.13). Catalysed by mannose-1-phosphate guanylyltransferase / mannose-6-phosphate isomerase: RBJ75_13355.

[Reaction sequence 3 (genes listed for only part of it)]
1) alpha-D-Glucose => alpha-D-Glucose 6-phosphate. Reaction R01786 or R02189.
2) alpha-D-Glucose 6-phosphate <=> D-Glucose 1-phosphate. D-Glucose 1-phosphate <=> alpha-D-Glucose 6-phosphate (R00959, EC 5.4.2.2). Catalysed by phosphoglucomutase: pgm (RBJ75_27555).
3) D-Glucose 1-phosphate <=> UDP-glucose. UTP + D-Glucose 1-phosphate <=> Diphosphate + UDP-glucose (R00289, EC 2.7.7.9). Catalysed by UTP--glucose-1-phosphate uridylyltransferase: RBJ75_23840.

[Further reactions]
N-Acetylmuramate => N-Acetylmuramic acid alpha-1-phosphate. N-Acetylmuramate + ATP <=> N-Acetylmuramic acid alpha-1-phosphate + ADP (R11024, EC 2.7.1.221). Catalysed by N-acetylmuramate 1-kinase: tsaE (RBJ75_18805).
UDP-glucose => UDP-glucuronate. UDP-glucose + H2O + 2 NAD+ <=> UDP-glucuronate + 2 NADH + 2 H+ (R00286, EC 1.1.1.22). Catalysed by UDPglucose 6-dehydrogenase: RBJ75_13250.
UDP-glucose <=> UDP-alpha-D-galactose (R00291, EC 5.1.3.2). Catalysed by UDP-glucose 4-epimerase: galE (RBJ75_12830), galE (RBJ75_15930), galE (RBJ75_26820).
UDP-N-acetyl-alpha-D-glucosamine <=> UDP-N-acetyl-D-mannosamine (R00420, EC 5.1.3.14). Catalysed by UDP-N-acetylglucosamine 2-epimerase (non-hydrolysing): wecB (RBJ75_13425).
N-Acetyl-D-glucosamine => N-Acetyl-alpha-D-glucosamine 1-phosphate. N-Acetyl-D-glucosamine + ATP <=> N-Acetyl-alpha-D-glucosamine 1-phosphate + ADP (R08968, EC 2.7.1.162, 2.7.1.-). Catalysed by N-acetylmuramate 1-kinase: tsaE.
Chitobiose => N-Acetyl-D-glucosamine. Chitobiose + H2O <=> 2 N-Acetyl-D-glucosamine (R00022, EC 3.2.1.52). Catalysed by beta-N-acetylhexosaminidase: nagZ (RBJ75_06035).
D-Glucose 1-phosphate <=> ADP-glucose. ATP + D-Glucose 1-phosphate <=> Diphosphate + ADP-glucose (R00948, EC 2.7.7.27). Catalysed by glucose-1-phosphate adenylyltransferase: glgC (RBJ75_20705).
D-Glucose 1-phosphate <=> CDP-glucose. CTP + D-Glucose 1-phosphate <=> Diphosphate + CDP-glucose (R00956, EC 2.7.7.33). Catalysed by glucose-1-phosphate cytidylyltransferase: RBJ75_16895, rfbF (RBJ75_26845).

The pathway described above: Amino sugar and nucleotide sugar metabolism - Rhodopseudomonas sp. BAL398
KEGG pathway rhol00520
Class: Metabolism > Glycan biosynthesis and metabolism

[Modules complete in this genome]
UDP-GlcNAc biosynthesis, prokaryotes, Fru-6P => UDP-GlcNAc (M00909)
UDP-MurNAc biosynthesis, Fru-6P => UDP-MurNAc (M00995)
UDP-GlcA/GalA biosynthesis, UDP-Glc => UDP-GlcA => UDP-GalA (M00999)
GDP-Man biosynthesis, Fru-6P => GDP-Man (M01000)
